A KEGG organism pathway
Organism: Takifugu flavidus (sansaifugu) (Eukaryotes > Animals > Fishes > other Teleostei)
Genes are placed on KEGG's reference pathway by orthology. The organism may not use every step.

## Reaction sequence 1
Step 1: Propanoyl-CoA => (S)-Methylmalonyl-CoA. ATP + Propanoyl-CoA + HCO3- <=> ADP + Orthophosphate + (S)-Methylmalonyl-CoA (R01859, EC 6.4.1.3). Catalysed by propionyl-CoA carboxylase alpha subunit: pcca (130533842); propionyl-CoA carboxylase beta subunit: pccb (130540403).
Step 2: (S)-Methylmalonyl-CoA => (R)-Methylmalonyl-CoA. (R)-Methylmalonyl-CoA <=> (S)-Methylmalonyl-CoA (R02765, EC 5.1.99.1). Catalysed by methylmalonyl-CoA/ethylmalonyl-CoA epimerase: mcee (130521941).
Step 3: (R)-Methylmalonyl-CoA <=> Succinyl-CoA (R00833, EC 5.4.99.2). Catalysed by methylmalonyl-CoA mutase: mmut (130515761).

## Reaction sequence 2 (genes listed for only part of it)
Step 1: D-Ribulose 1,5-bisphosphate => 2-Phosphoglycolate + 3-Phospho-D-glycerate. Reaction R03140. No gene is listed for this step.
Step 2: 2-Phosphoglycolate => Glycolate. 2-Phosphoglycolate + H2O <=> Glycolate + Orthophosphate (R01334, EC 3.1.3.18). Catalysed by phosphoglycolate phosphatase: pgp (130528400).
Step 3: Glycolate + Oxygen <=> Glyoxylate + Hydrogen peroxide (R00475, EC 1.1.3.15). Catalysed by (S)-2-hydroxy-acid oxidase: hao1 (130522453), hao2 (130530204).
Step 4: Hydrogen peroxide => Oxygen. 2 Hydrogen peroxide <=> Oxygen + 2 H2O (R00009, EC 1.11.1.6). Catalysed by catalase: 130536566, cat (130536756).
Step 5: From the product of step 3: Glyoxylate + L-Glutamate => 2-Oxoglutarate + Glycine. Glycine + 2-Oxoglutarate <=> Glyoxylate + L-Glutamate (R00372, EC 2.6.1.44). Catalysed by alanine-glyoxylate transaminase / (R)-3-amino-2-methylpropionate-pyruvate transaminase: agxt2 (130517485); alanine-glyoxylate transaminase / serine-glyoxylate transaminase / serine-pyruvate transaminase: agxta (130528920), agxtb (130538450).
- Alternative to step 5: Glyoxylate => Glycine. L-Alanine + Glyoxylate <=> Pyruvate + Glycine (R00369, EC 2.6.1.44). Catalysed by alanine-glyoxylate transaminase / (R)-3-amino-2-methylpropionate-pyruvate transaminase: agxt2; alanine-glyoxylate transaminase / serine-glyoxylate transaminase / serine-pyruvate transaminase: agxta, agxtb.
Step 6: Glycine => L-Serine. 5,10-Methylenetetrahydrofolate + Glycine + H2O <=> Tetrahydrofolate + L-Serine (R00945, EC 2.1.2.1). Catalysed by glycine hydroxymethyltransferase: shmt1 (130514844), shmt2 (130524374), 130530175.
Step 7: L-Serine + Glyoxylate <=> Hydroxypyruvate + Glycine (R00588, EC 2.6.1.45). Catalysed by alanine-glyoxylate transaminase / serine-glyoxylate transaminase / serine-pyruvate transaminase: agxta, agxtb.
Step 8: Hydroxypyruvate => D-Glycerate. D-Glycerate + NAD+ <=> Hydroxypyruvate + NADH + H+ (R01388, EC 1.1.1.81). Catalysed by glyoxylate/hydroxypyruvate reductase: grhprb (130527802), grhpra (130531770). Alternatively: D-Glycerate + NADP+ <=> Hydroxypyruvate + NADPH + H+ (R01392, EC 1.1.1.79, 1.1.1.81). Catalysed by glyoxylate/hydroxypyruvate reductase: grhprb, grhpra.
Step 9: D-Glycerate => 3-Phospho-D-glycerate. Reaction R01514. No gene is listed for this step.
Step 10: From the product of step 7: Glycine => Ammonia. Glycine + Tetrahydrofolate + NAD+ <=> 5,10-Methylenetetrahydrofolate + Ammonia + CO2 + NADH + H+ (R01221, EC 1.4.1.27). Catalysed by glycine cleavage system P protein (glycine dehydrogenase): gldc (130526129); dihydrolipoyl dehydrogenase: dldh (130535778); glycine cleavage system T protein (aminomethyltransferase): amt (130530339); glycine cleavage system H protein: gcshb (130521461), 130536142.

## Reaction sequence 3 (genes listed for only part of it)
Step 1: Acetyl-CoA + Oxaloacetate <=> Citrate. Citrate + CoA <=> Acetyl-CoA + H2O + Oxaloacetate (R00351, EC 2.3.3.1). Catalysed by citrate synthase: cs (130529938).
Step 2: Citrate <=> cis-Aconitate. Citrate <=> cis-Aconitate + H2O (R01325, EC 4.2.1.3). Catalysed by aconitate hydratase: aco1 (130522377), aco2 (130539014).
Step 3: cis-Aconitate <=> Isocitrate. Isocitrate <=> cis-Aconitate + H2O (R01900, EC 4.2.1.3). Catalysed by aconitate hydratase: aco1, aco2.
Step 4: Isocitrate => Glyoxylate. Reaction R00479. No gene is listed for this step.
Step 5: Acetyl-CoA + Glyoxylate => (S)-Malate. Reaction R00472 or R00473 then R10612. No gene is listed for this step.
Step 6: (S)-Malate <=> Oxaloacetate. (S)-Malate + NAD+ <=> Oxaloacetate + NADH + H+ (R00342, EC 1.1.1.37). Catalysed by malate dehydrogenase: mdh1aa (130527499), mdh1ab (130533762); malate dehydrogenase: mdh2 (130532326).

## Further reactions
- Acetyl-CoA => Acetoacetyl-CoA. 2 Acetyl-CoA <=> CoA + Acetoacetyl-CoA (R00238, EC 2.3.1.9). Catalysed by acetyl-CoA C-acetyltransferase: acat2 (130515808), acat1 (130537203).
- (2S)-Ethylmalonyl-CoA <=> (2R)-Ethylmalonyl-CoA (R09979, EC 5.1.99.1). Catalysed by methylmalonyl-CoA/ethylmalonyl-CoA epimerase: mcee.
- Glycolate <=> Glyoxylate. Glycolate + NADP+ <=> Glyoxylate + NADPH + H+ (R00465, EC 1.1.1.79). Catalysed by glyoxylate/hydroxypyruvate reductase: grhprb, grhpra.
- L-Glutamate => L-Glutamine. ATP + L-Glutamate + Ammonia <=> ADP + Orthophosphate + L-Glutamine (R00253, EC 6.3.1.2). Catalysed by glutamine synthetase: 130516795, glula (130539426).
- Hydroxypyruvate <=> 2-Hydroxy-3-oxopropanoate (R01394, EC 5.3.1.22). Catalysed by hydroxypyruvate isomerase: hyi (130528286).
- D-Glycerate => 2-Phospho-D-glycerate. D-Glycerate + ATP <=> 2-Phospho-D-glycerate + ADP (R08572, EC 2.7.1.165). Catalysed by glycerate 2-kinase: glyctk (130524511).
- Acetate => Acetyl-CoA. ATP + Acetate + CoA <=> AMP + Diphosphate + Acetyl-CoA (R00235, EC 6.2.1.1). Catalysed by acetyl-CoA synthetase: 130516438, acss2 (130529408), acss1 (130533580), acss2l (130538385).
- 4-Hydroxy-2-oxoglutarate <=> Pyruvate + Glyoxylate (R00470, EC 4.1.3.16). Catalysed by 4-hydroxy-2-oxoglutarate aldolase: hoga1 (130527505).
- N-Formylderivatives => Formate. L-Formylkynurenine + H2O <=> Formate + L-Kynurenine (R01959, EC 3.5.1.9). Catalysed by arylformamidase: afmid (130527976).

The pathway described above: Glyoxylate and dicarboxylate metabolism - Takifugu flavidus (sansaifugu)
KEGG pathway tfs00630
Class: Metabolism > Carbohydrate metabolism

## Modules complete in this genome
- Propanoyl-CoA metabolism, propanoyl-CoA => succinyl-CoA (M00741)
- Glycine cleavage system (M00621)
